L-methionine biosynthesis via de novo pathway in Helicobacter mustelae 12198

Class: Amino-acid biosynthesis. Proteins placed by automatic annotation (unreviewed entries).

Sub-pathway: L-homoserine from L-aspartate
Step 1 of 3: aspartate kinase (EC 2.7.2.4). Genes: lysC (HMU01450, D3UFY6)
  L-aspartate + ATP = 4-phospho-L-aspartate + ADP [RHEA:23776]
Step 2 of 3: aspartate-semialdehyde dehydrogenase (EC 1.2.1.11). Genes: asd (HMU06750, D3UHG1)
  L-aspartate 4-semialdehyde + phosphate + NADP(+) = 4-phospho-L-aspartate + NADPH + H(+) [RHEA:24284]
Step 3 of 3: homoserine dehydrogenase (EC 1.1.1.3). Genes: hom (HMU09790, D3UIB3)
  L-homoserine + NADP(+) = L-aspartate 4-semialdehyde + NADPH + H(+) [RHEA:15761]
